EMBL GEMs Gordonia westfalica DSM 44215: genome-scale metabolic model of Gordonia westfalica DSM 44215
Built automatically with CarveMe from the RefSeq genome (Machado et al. 2018, PMID 30192979).

The model has 1450 reactions, 1037 metabolites and 884 genes. Metabolites by compartment: cytosol 785, extracellular space 136, periplasm 116.
The model file names no subsystems; reactions are grouped by the subsystem or pathway that their identifiers have in BiGG, VMH, KEGG or MetaCyc, so a group may be only a fragment of its pathway.

Subsystems (reactions, genes):
- Exchange and demand reactions: 136, 0
- Cofactor and Prosthetic Group Biosynthesis: 130, 119
- Cell Envelope Biosynthesis: 101, 45
- Transport, Inner Membrane: 98, 58
- Nucleotide Salvage Pathway: 95, 66
- Alternate Carbon Metabolism: 86, 78
- Transport: 79, 72
- Glycerophospholipid metabolism: 63, 18
- Membrane Lipid Metabolism: 50, 36
- Transport, Outer Membrane Porin: 39, 0
- Inorganic Ion Transport and Metabolism: 37, 18
- Transport, extracellular: 32, 22
- Arginine and proline metabolism: 28, 30
- Glycolysis / Gluconeogenesis: 23, 31
- Reactions with no subsystem: 23, 19
- Purine and Pyrimidine Biosynthesis: 21, 23
- Tyrosine, Tryptophan, and Phenylalanine Metabolism: 19, 20
- Methionine Metabolism: 18, 17
- Oxidative Phosphorylation: 17, 35
- Citric Acid Cycle: 15, 17
- Folate Metabolism: 15, 13
- Valine, leucine, and isoleucine metabolism: 14, 16
- Threonine and Lysine Metabolism: 12, 16
- Pyruvate metabolism: 11, 19
- Histidine metabolism: 11, 13
- Aromatic Compound degradation: 9, 5
- Pentose phosphate pathway: 9, 7
- Cysteine Metabolism: 8, 16
- Redox Metabolism: 8, 12
- Phosphate and sulfur: 8, 2
- Anaplerotic Reactions: 8, 10
- 4 hydroxyphenylacetate catabolism: 7, 5
- Aromatic Compounds Degradation, B Ketoadipate pathway: 7, 9
- Amino acids and related molecules: 7, 6
- Carbohydrates and related molecules: 7, 5
- Fatty Acid Metabolism: 7, 4
- Glycine and Serine Metabolism: 7, 9
- Vitamins and Cofactor Biosynthesis: 6, 4
- Alanine and Aspartate Metabolism: 6, 10
- Sulfur metabolism: 6, 4
- Nitrogen metabolism: 6, 7
- Lysine metabolism: 6, 6
- Glutamate metabolism: 6, 10
- Lipids: 5, 5
- Fatty acid activation: 5, 8
- PHAs Metabolism: 4, 1
- Polyprenyl Metabolism: 4, 1
- Lipopolysaccharide Biosynthesis / Recycling: 4, 0
- Tyrosine metabolism: 3, 2
- Fatty Acid Degradation: 3, 8
- Butanoate metabolism: 3, 4
- Nucleotide Metabolism: 3, 3
- Murein Recycling: 3, 1
- TCA cycle: 3, 6
- Amino Acid Metabolism: 3, 5
- Glycerolipid metabolism: 3, 5
- Purine metabolism: 3, 2
- Methylglyoxal Metabolism: 3, 5
- Transport, Outer Membrane: 3, 0
- Glycine, serine and threonine metabolism: 3, 4
- Putative Transporters: 3, 2
- Pyrimidine metabolism: 3, 2
- Valine, leucine and isoleucine degradation: 3, 4
- Membrane bioenergetics: 3, 4
- Murein Biosynthesis: 3, 3
- Propanoate metabolism: 2, 10
- Nucleotides and nucleic acids: 2, 4
- Purine synthesis: 2, 1
- Secondary transporters: 2, 0
- Folate biosynthesis: 2, 1
- Riboflavin metabolism: 2, 3
- Photosynthesis: 2, 1
- Galactose metabolism: 2, 0
- Glyoxylate and dicarboxylate metabolism: 2, 5
- Glyoxylate Metabolism: 2, 1
- Glycine, serine, alanine, and threonine metabolism: 2, 2
- Channel-type facilitator: 2, 5
- Sugar Metabolism: 2, 2
- NAD Metabolism: 2, 1
- Biomass and maintenance functions: 2, 3
- Central Metabolism: 2, 3
- Gluconeogenesis: 2, 1
- Respiration: 2, 2
- Cofactor Metabolism: 2, 2
- Benzoate degradation: 1, 2
- Urea cycle and metabolism of amino groups: 1, 1
- Aminosugars metabolism: 1, 1
- Thiamine metabolism: 1, 1
- IMP Biosynthesis: 1, 2
- Ubiquinone Biosynthesis: 1, 1
- Alternate Carbon and Nitrogen source, Amines and Polyamines Metabolism: 1, 2
- Other Amino Acid Metabolism: 1, 2
- UTP/CTP de novo Synthesis: 1, 1
- Phenylacetyl-CoA pathway: 1, 4
- Methane metabolism: 1, 2
- Wood Ljungadhl Pathway: 1, 2
- One carbon pool by folate: 1, 1
- Calvin cycle/Pentose phosphate pathway: 1, 0
- Glutathione metabolism: 1, 2
- Terpenoid backbone biosynthesis: 1, 1
- Citrate cycle (TCA cycle): 1, 1
- Laminarine Metabolism: 1, 1
- Inositol phosphate metabolism: 1, 2
- 1 2 Propanediol Catabolism: 1, 1
- Inositol Metabolism: 1, 1
- Starch and sucrose metabolism: 1, 1
- Nicotinate and nicotinamide metabolism: 1, 1
- Other: 1, 0
- Nitrite metabolism: 1, 1
- Phenylalanine metabolism: 1, 5
- CoA Biosynthesis: 1, 1
- Vitamin B6 metabolism: 1, 2
- Pyridoxine Metabolism: 1, 2
- Nucleotides: 1, 2
- Fructose and mannose metabolism: 1, 1
- Oxidoreduction of electron transfer metabolites: 1, 1
- Energy Metabolism: 1, 1
- Cofactor and Prosthetic Group Metabolism: 1, 4
- Tryptophan metabolism: 1, 2
- UREA CYCLE: 1, 3
- Transport, ABC system: 1, 5
- Aromatic Compounds Degradation, Toluene Pathway: 1, 2

Biomass reaction Biomass reaction: 0.000215957 10-Formyltetrahydrofolate + 0.497466 L-Alanine + 0.000215957 S-Adenosyl-L-methionine + 0.286451 L-Arginine + 0.233442 L-Asparagine + 0.233442 L-Aspartate + 52.4155 ATP + 0.00504062 Calcium + 0.00504062 Chloride + 0.000557809 Coenzyme A + 9.68419e-05 Co2+ + 0.129292 CTP + 0.000686609 Cu2+ + 0.0886878 L-Cysteine + 0.0253397 DATP + 0.0261638 DCTP + 0.0261638 DGTP + 0.0253397 DTTP + 0.000215957 Flavin adenine dinucleotide oxidized + 0.00650293 Fe2+ + 0.00756142 Fe3+ + 0.254849 L-Glutamine + 0.254849 L-Glutamate + 0.59329 Glycine + 0.208303 GTP + 47.0666 H2O + 0.0917461 L-Histidine + 0.281354 L-Isoleucine + 0.189029 Potassium + 0.436303 L-Leucine + 0.332324 L-Lysine + 0.148832 L-Methionine + 0.00840103 Magnesium + 0.000215957 5,10-Methylenetetrahydrofolate + 0.000669178 Mn2+ + 9.68419e-05 Menaquinol 8 + 0.00177318 Nicotinamide adenine dinucleotide + 0.000432883 Nicotinamide adenine dinucleotide phosphate + 0.179414 L-Phenylalanine + 0.214074 L-Proline + 0.000215957 Pyridoxal 5'-phosphate + 0.000215957 Riboflavin + 0.208977 L-Serine + 0.004201 Sulfate + 0.000215957 5,6,7,8-Tetrahydrofolate + 0.000215957 Thiamine diphosphate + 0.245675 L-Threonine + 0.0550478 L-Tryptophan + 0.133541 L-Tyrosine + 0.0968419 Undecaprenyl-diphospho-N-acetylmuramoyl-(N-acetylglucosamine)-L-ala-D-glu-meso-2,6-diaminopimeloyl-D-ala-D-ala + 0.139553 UTP + 0.409798 L-Valine + 0.000330231 Zinc => 52.2462 ADP + 52.2462 H+ + 52.242 Phosphate + 0.749462 Diphosphate